Organism: Oropetium thomaeum
Source: MapMan bin assignment (PLAZA 5.0)

Lysophospholipase (5):
Ot_Chr10_g16999, Ot_Chr1_g21687, Ot_Chr1_gn31058, Ot_Chr6_g23848, Ot_Chr7_gn37958

Synthase (5):
Ot_Chr1_g02768, Ot_Chr1_g19947, Ot_Chr1_gn30495, Ot_Chr6_g12058, Ot_Chr9_g26910

Synthase (1):
Ot_Chr9_g14457

MapMan bin: Cell wall organisation > cutin and suberin > cutin polyester biosynthesis
Identifier: 21.9.5
Parent bin: Cell wall organisation > cutin and suberin
Child terms with annotated genes: Cell wall organisation > cutin and suberin > cutin polyester biosynthesis > lysophospholipase (BDG) (5); Cell wall organisation > cutin and suberin > cutin polyester biosynthesis > cutin synthase (CD) (5); Cell wall organisation > cutin and suberin > cutin polyester biosynthesis > cutin synthase (DCR) (1)
